Slc16a10
Organism: Mus musculus (translated from human by orthology)
Evidence: text mining, prediction, high-throughput screens or automatic expansion of pathway diagrams; not curated as such by hand
Identifier: Q3U9N9
Protein name: Monocarboxylate transporter 10

Text-mined or predicted regulation:
Transcription factors without a cited paper, each regulates transcription of Slc16a10: Cbx2 [ReMap, DoRothEA confidence D]; Cebpa, Ctcf, E2f1, E2f4, Foxa1, Gata3, Hnf4a, Mitf, Runx1, Sox2, Tfap2c, Tp53 [PAZAR, DoRothEA confidence D]